2153354.10 (emmamglass/ProbioticsAndWomensHealth): Ascorbate and aldarate metabolism
Organism: Klebsiella huaxiensis
11 reactions and 33 genes.
The model file names no subsystems; reactions are grouped by the subsystem or pathway that their identifiers have in BiGG, VMH, KEGG or MetaCyc, so a group may be only a fragment of its pathway.
Gene identifiers with a prefix, such as klw:DA718_08370, appear to be sequence matches in KEGG and can belong to other species.

reaction | equation | compartment | EC | gene rule | PMID
rxn07486 | L-Ascorbate + Protein N-pros-phosphohistidine ⇌ L-Ascorbate 6-phosphate + Protein histidine | cytosol | 2.7.1.69 | klw:DA718_08370 or klw:DA718_08380 or bcir:C2I06_15950 or klw:DA718_18620 or pih:UB51_09680 or klw:DA718_14575 or klw:DA718_18615 or klw:DA718_14565 or klw:DA718_14570 or klw:DA718_26290 or klw:DA718_08375 or klw:DA718_26295 or ppy:PPE_03460 or klw:DA718_29045 or klw:DA718_26300 or kom:HR38_14460 | -
L-ascorbate 6-phosphate lactonase | H2O + L-Ascorbate 6-phosphate ⇌ 3-keto-L-gulonate-6-phosphate | cytosol | 3.1.1.- | aar:Acear_0951 or klw:DA718_26305 | -
2-Dehydro-3-deoxy-L-arabinonate hydro-lyase | 2-Dehydro-3-deoxy-L-pentonate → 2,5-Dioxopentanoate + H2O | cytosol | 4.2.1.141, 4.2.1.43 | abac:LuPra_02639 | -
D-galactarate hydro-lyase | D-Mucic acid → 5-Dehydro-4-deoxy-D-glucarate + H2O | cytosol | 4.2.1.42 | klw:DA718_03515 or gob:Gobs_2394 or svl:Strvi_5174 or klw:DA718_13910 or sod:Sant_2144 | -
D-Glucarate hydro-lyase | D-Glucarate ⇌ H2O + 5-Dehydro-4-deoxy-D-glucarate | cytosol | 4.2.1.40 | dfn:CVE23_17785 or klw:DA718_05760 | -
5-Dehydro-4-deoxy-D-glucarate tartronate-semialdehyde-lyase | 5-Dehydro-4-deoxy-D-glucarate ⇌ Pyruvate + Tartronate semialdehyde | cytosol | 4.1.2.20 | klw:DA718_03525 | -
rxn02346 | Pyruvate + Tartronate semialdehyde ⇌ 2-Dehydro-3-deoxy-D-glucarate | cytosol | 4.1.2.20 | klw:DA718_03525 | -
D-glucarate hydro-lyase | D-Glucarate ⇌ 2-Dehydro-3-deoxy-D-glucarate + H2O | cytosol | 4.2.1.40 | dfn:CVE23_17785 or klw:DA718_05760 | -
L-Gulono-1,4-lactone lactonohydrolase | L-Gulonolactone + H2O ⇌ Gulonate + H+ | cytosol | 3.1.1.17, 3.1.1.25 | brs:S23_45340 or klw:DA718_00745 or klw:DA718_01055 | -
L-Galactose:Nad+ 1-Oxidoreductase | L-Galactose + NAD ⇌ L-Galactono-1,4-lactone + NADH + H+ | cytosol | 1.1.1.122, 1.1.1.316 | paen:P40081_13385 or abas:ACPOL_4023 | -
L-Arabinono-1,4-lactone lactonohydrolase | L-Arabinono-1,4-lactone + H2O ⇌ L-Arabinonate + H+ | cytosol | 3.1.1.15 | lch:Lcho_3534 | -